Organism: Arabidopsis halleri
Source: PlantRegMap
Method: promoter motif matches that lie in conserved elements or pass the FunTFBS conservation filter

Targets with a functional binding site (FunTFBS) (130):
Araha.3224s0007 Araha.3105s0028 Araha.16647s0004 Araha.10390s0004 Araha.11433s0002 Araha.0887s0002 Araha.38036s0001 Araha.22287s0004 Araha.11756s0245 Araha.7913s0004 Araha.30828s0009 Araha.12964s0005 Araha.4847s0007 Araha.1261s0001 Araha.9614s0006 Araha.1949s0003 Araha.14378s0007 Araha.0306s0006 Araha.23368s0005 Araha.2258s0017 Araha.40049s0004 Araha.8689s0022 Araha.4507s0011 Araha.5942s0004 Araha.17613s0006
Araha.3301s0002 Araha.6824s0011 Araha.20436s0004 Araha.15805s0009 Araha.3152s0008 Araha.8420s0004 Araha.3105s0035 Araha.6542s0009 Araha.2474s0022 Araha.1949s0004 Araha.3417s0003 Araha.1947s0002 Araha.3468s0001 Araha.10959s0006 Araha.54171s0001 Araha.15719s0001 Araha.14295s0005 Araha.33049s0014 Araha.1578s0031 Araha.2597s0012 Araha.2490s0029 Araha.2637s0002 Araha.4414s0004 Araha.19208s0001 Araha.7400s0001
Araha.6262s0013 Araha.11084s0001 Araha.4538s0010 Araha.2616s0002 Araha.5618s0007 Araha.23363s0006 Araha.3205s0010 Araha.22650s0004 Araha.8092s0026 Araha.4538s0028 Araha.7802s0006 Araha.4860s0008 Araha.1252s0006 Araha.5599s0009 Araha.21708s0001 Araha.1623s0012 Araha.1786s0001 Araha.19157s0013 Araha.14454s0002 Araha.6551s0006 Araha.16225s0004 Araha.17470s0013 Araha.9637s0001 Araha.6542s0003 Araha.4538s0012
Araha.2867s0002 Araha.25486s0002 Araha.15805s0008 Araha.8625s0009 Araha.24127s0009 Araha.7395s0007 Araha.28223s0001 Araha.2490s0016 Araha.4429s0003 Araha.2985s0003 Araha.0403s0008 Araha.16807s0002 Araha.3284s0019 Araha.14613s0003 Araha.12798s0017 Araha.14227s0007 Araha.5526s0003 Araha.18670s0003 Araha.18525s0002 Araha.4507s0017 Araha.30828s0011 Araha.1407s0033 Araha.2296s0001 Araha.11756s0424 Araha.6761s0010
Araha.6262s0009 Araha.5942s0005 Araha.4365s0005 Araha.11084s0002 Araha.7767s0001 Araha.7805s0003 Araha.15123s0003 Araha.39991s0008 Araha.14317s0002 Araha.16153s0001 Araha.14227s0012 Araha.2310s0017 Araha.6152s0007 Araha.3072s0004 Araha.2769s0010 Araha.0009s0005 Araha.9513s0003 Araha.10203s0007 Araha.1964s0009 Araha.5144s0004 Araha.2490s0017 Araha.7635s0001 Araha.8775s0005 Araha.8775s0001 Araha.7805s0004
Araha.6678s0004 Araha.3415s0008 Araha.0400s0003 Araha.12146s0013 Araha.2449s0002

Targets with a motif in a conserved element (275):
Araha.0070s0004, Araha.0105s0003, Araha.0128s0002, Araha.0298s0004, Araha.0299s0007, Araha.0303s0008, Araha.0303s0012, Araha.0368s0008, Araha.0425s0007, Araha.0443s0006, Araha.0550s0020, Araha.0550s0032, Araha.0602s0003, Araha.0617s0002, Araha.0625s0001, Araha.0650s0016, Araha.0665s0005, Araha.0783s0007, Araha.0850s0001, Araha.10262s0002, Araha.10371s0011, Araha.10415s0007, Araha.10415s0017, Araha.10509s0001, Araha.10539s0007,
Araha.1061s0013, Araha.10683s0006, Araha.10789s0006, Araha.1085s0005, Araha.10862s0009, Araha.10976s0015, Araha.11201s0003, Araha.11221s0003, Araha.11355s0011, Araha.11372s0003, Araha.11551s0019, Araha.11630s0022, Araha.11660s0004, Araha.11756s0019, Araha.11756s0020, Araha.11756s0281, Araha.11828s0003, Araha.11900s0013, Araha.12240s0001, Araha.12369s0007, Araha.12381s0006, Araha.12450s0005, Araha.12632s0005, Araha.12691s0002, Araha.1277s0003,
Araha.12821s0005, Araha.1295s0016, Araha.13360s0003, Araha.13516s0003, Araha.13525s0012, Araha.13532s0004, Araha.13672s0001, Araha.13924s0008, Araha.13924s0012, Araha.1407s0022, Araha.1407s0027, Araha.1407s0028, Araha.1407s0042, Araha.14240s0003, Araha.14317s0003, Araha.14319s0007, Araha.1435s0006, Araha.1448s0005, Araha.15314s0001, Araha.15383s0006, Araha.15560s0003, Araha.15608s0006, Araha.15624s0011, Araha.15647s0004, Araha.16112s0008,
Araha.16265s0005, Araha.1635s0001, Araha.16488s0001, Araha.16799s0001, Araha.16901s0006, Araha.17172s0001, Araha.17390s0001, Araha.1744s0005, Araha.17556s0001, Araha.17616s0006, Araha.17932s0004, Araha.18075s0006, Araha.18201s0002, Araha.1853s0012, Araha.1871s0009, Araha.19039s0002, Araha.1906s0003, Araha.19071s0001, Araha.19350s0002, Araha.19354s0002, Araha.19449s0008, Araha.19466s0008, Araha.1956s0002, Araha.1956s0003, Araha.1964s0004,
Araha.19997s0007, Araha.20392s0003, Araha.2056s0009, Araha.20624s0002, Araha.21054s0001, Araha.2119s0003, Araha.2119s0004, Araha.2124s0007, Araha.21478s0005, Araha.2152s0043, Araha.21617s0002, Araha.21986s0004, Araha.22650s0008, Araha.2287s0002, Araha.23046s0007, Araha.23115s0001, Araha.23208s0011, Araha.23368s0003, Araha.23368s0012, Araha.23687s0001, Araha.2389s0003, Araha.24071s0001, Araha.24257s0007, Araha.2449s0018, Araha.24635s0007,
Araha.24867s0018, Araha.2490s0021, Araha.24929s0003, Araha.2499s0002, Araha.2504s0014, Araha.25099s0006, Araha.25137s0002, Araha.2549s0007, Araha.2549s0008, Araha.2549s0012, Araha.25759s0001, Araha.2597s0004, Araha.2687s0009, Araha.2690s0004, Araha.26927s0002, Araha.2773s0029, Araha.27834s0004, Araha.27996s0003, Araha.28039s0003, Araha.2817s0006, Araha.2867s0003, Araha.2880s0001, Araha.2901s0006, Araha.30177s0007, Araha.30213s0004,
Araha.30214s0004, Araha.3034s0006, Araha.3034s0043, Araha.30365s0005, Araha.3063s0003, Araha.3093s0015, Araha.31003s0004, Araha.31379s0001, Araha.31503s0002, Araha.3287s0001, Araha.3287s0009, Araha.3305s0001, Araha.3403s0009, Araha.3403s0029, Araha.3415s0006, Araha.34438s0009, Araha.34602s0001, Araha.34834s0005, Araha.3495s0015, Araha.35397s0002, Araha.3539s0024, Araha.35641s0003, Araha.3596s0002, Araha.37115s0002, Araha.37983s0004,
Araha.3842s0008, Araha.3864s0009, Araha.38658s0002, Araha.3867s0001, Araha.3867s0002, Araha.39182s0003, Araha.3974s0002, Araha.3975s0005, Araha.3975s0014, Araha.39975s0001, Araha.4005s0003, Araha.4024s0006, Araha.4309s0015, Araha.4425s0013, Araha.4433s0015, Araha.4433s0017, Araha.4507s0015, Araha.4542s0003, Araha.4706s0041, Araha.4736s0003, Araha.4788s0001, Araha.4820s0005, Araha.48336s0006, Araha.4851s0003, Araha.48665s0004,
Araha.4866s0005, Araha.4867s0001, Araha.4940s0010, Araha.4954s0006, Araha.4965s0002, Araha.5006s0002, Araha.5052s0032, Araha.5052s0033, Araha.5102s0004, Araha.5106s0002, Araha.5150s0017, Araha.5204s0009, Araha.5354s0010, Araha.54009s0001, Araha.5497s0004, Araha.5497s0008, Araha.5506s0005, Araha.5534s0002, Araha.5575s0002, Araha.5579s0003, Araha.5599s0005, Araha.5599s0006, Araha.5618s0011, Araha.5635s0016, Araha.57287s0001,
Araha.58822s0003, Araha.5892s0002, Araha.5918s0001, Araha.6003s0005, Araha.6022s0002, Araha.6115s0001, Araha.6120s0005, Araha.6152s0005, Araha.6310s0002, Araha.6366s0011, Araha.64658s0001, Araha.6538s0005, Araha.6662s0004, Araha.6726s0002, Araha.6751s0001, Araha.6900s0004, Araha.7363s0009, Araha.7369s0013, Araha.7406s0002, Araha.7463s0002, Araha.7463s0003, Araha.7513s0004, Araha.7551s0008, Araha.7627s0002, Araha.7743s0004,
Araha.7767s0013, Araha.7767s0014, Araha.7834s0014, Araha.7900s0011, Araha.7904s0010, Araha.8092s0020, Araha.8106s0002, Araha.8220s0005, Araha.8229s0002, Araha.8237s0003, Araha.8439s0004, Araha.8488s0001, Araha.8686s0001, Araha.8689s0023, Araha.8818s0008, Araha.9059s0002, Araha.9061s0008, Araha.9156s0001, Araha.9271s0004, Araha.9375s0006, Araha.9375s0007, Araha.9447s0001, Araha.9453s0002, Araha.9576s0002, Araha.9614s0013

Regulon: Araha.31379s0006 targets
